Coenzyme A biosynthesis in Cupriavidus plantarum

Class: Cofactor biosynthesis. Proteins placed by automatic annotation (unreviewed entries).

Sub-pathway: CoA from (R)-pantothenate
Step 1 of 5: pantothenate kinase (EC 2.7.1.33). Genes: coaX (C7419_1012747, A0A316F454)
  (R)-pantothenate + ATP = (R)-4'-phosphopantothenate + ADP + H(+) [RHEA:16373]
Step 3 of 5: phosphopantothenoylcysteine decarboxylase (EC 4.1.1.36); phosphopantothenate--cysteine ligase (CTP) (EC 6.3.2.5). Genes: coaBC (C7419_101221, A0A316EUC0)
  N-[(R)-4-phosphopantothenoyl]-L-cysteine + H(+) = (R)-4'-phosphopantetheine + CO2 [RHEA:16793]
  (R)-4'-phosphopantothenate + L-cysteine + CTP = N-[(R)-4-phosphopantothenoyl]-L-cysteine + CMP + diphosphate + H(+) [RHEA:19397]
Step 4 of 5: pantetheine-phosphate adenylyltransferase (EC 2.7.7.3). Genes: coaD (C7419_1012518, A0A316F546)
  (R)-4'-phosphopantetheine + ATP + H(+) = 3'-dephospho-CoA + diphosphate [RHEA:19801]
Step 5 of 5: dephospho-CoA kinase (EC 2.7.1.24). Genes: coaE (C7419_10148, A0A316EWH6)
  3'-dephospho-CoA + ATP = ADP + CoA + H(+) [RHEA:18245]
